Amino acid metabolism > degradation > aromatic amino acid
Ananas comosus, MapMan bin assignment (PLAZA 5.0)

Identifier: 4.2.8
Parent bin: Amino acid metabolism > degradation
Child terms with annotated genes: Amino acid metabolism > degradation > aromatic amino acid > aromatic-amino-acid aminotransferase (1); Amino acid metabolism > degradation > aromatic amino acid > aromatic amino acid decarboxylase (7); Amino acid metabolism > degradation > aromatic amino acid > tyrosine (6)

Amino acid metabolism > degradation > aromatic amino acid > aromatic-amino-acid aminotransferase (1):
Aco009792

Amino acid metabolism > degradation > aromatic amino acid > aromatic amino acid decarboxylase (7):
- Aco024153
- LOC109703593 (tyrosine/DOPA decarboxylase 2-like)
- LOC109715707 (tyrosine/DOPA decarboxylase 2-like)
- Aco014897
- Aco028885
- Aco008912
- Aco024140

Amino acid metabolism > degradation > aromatic amino acid > tyrosine (6):
- Aco008013
- Aco015620
- Aco018800
- Aco020093
- Aco024386
- LOC109718566 (homogentisate 1,2-dioxygenase)
